Organism: Tsukamurella asaccharolytica. Proteins placed by automatic annotation (unreviewed entries).

Member: D-alanine--D-alanine ligase (EC 6.3.2.4). Genes: ddl (FK529_09895, A0A5C5RBH3)
  2 D-alanine + ATP = D-alanyl-D-alanine + ADP + phosphate + H(+) [RHEA:11224]
Member: UDP-N-acetylmuramate dehydrogenase (EC 1.3.1.98). Genes: murB (FK529_00485, A0A5C5RFG3)
  UDP-N-acetyl-alpha-D-muramate + NADP(+) = UDP-N-acetyl-3-O-(1-carboxyvinyl)-alpha-D-glucosamine + NADPH + H(+) [RHEA:12248]
Member: UDP-N-acetylmuramoyl-L-alanine--D-glutamate ligase (EC 6.3.2.9). Genes: murD (FK529_10995, A0A5C5RAG8)
  UDP-N-acetyl-alpha-D-muramoyl-L-alanine + D-glutamate + ATP = UDP-N-acetyl-alpha-D-muramoyl-L-alanyl-D-glutamate + ADP + phosphate + H(+) [RHEA:16429]
Member: UDP-N-acetylglucosamine 1-carboxyvinyltransferase (EC 2.5.1.7). Genes: murA (FK529_18560, A0A5C5R5Z8)
  phosphoenolpyruvate + UDP-N-acetyl-alpha-D-glucosamine = UDP-N-acetyl-3-O-(1-carboxyvinyl)-alpha-D-glucosamine + phosphate [RHEA:18681]
Member: UDP-N-acetylmuramate--L-alanine ligase (EC 6.3.2.8). Genes: murC (FK529_11010, A0A5C5RBU4)
  UDP-N-acetyl-alpha-D-muramate + L-alanine + ATP = UDP-N-acetyl-alpha-D-muramoyl-L-alanine + ADP + phosphate + H(+) [RHEA:23372]
Member: UDP-N-acetylmuramoyl-L-alanyl-D-glutamate--2,6-diaminopimelate ligase (EC 6.3.2.13). Genes: murE (FK529_10980, A0A5C5R968)
  UDP-N-acetyl-alpha-D-muramoyl-L-alanyl-D-glutamate + meso-2,6-diaminopimelate + ATP = UDP-N-acetyl-alpha-D-muramoyl-L-alanyl-gamma-D-glutamyl-meso-2,6-diaminopimelate + ADP + phosphate + H(+) [RHEA:23676]
Member: peptidoglycan glycosyltransferase (EC 2.4.99.28). Genes: ftsW (FK529_11000, A0A5C5RBH2)
  [GlcNAc-(1->4)-Mur2Ac(oyl-L-Ala-gamma-D-Glu-L-Lys-D-Ala-D-Ala)](n)-di-trans,octa-cis-undecaprenyl diphosphate + beta-D-GlcNAc-(1->4)-Mur2Ac(oyl-L-Ala-gamma-D-Glu-L-Lys-D-Ala-D-Ala)-di-trans,octa-cis-undecaprenyl diphosphate = [GlcNAc-(1->4)-Mur2Ac(oyl-L-Ala-gamma-D-Glu-L-Lys-D-Ala-D-Ala)](n+1)-di-trans,octa-cis-undecaprenyl diphosphate + di-trans,octa-cis-undecaprenyl diphosphate + H(+) [RHEA:23708]
Member: UDP-N-acetylmuramoyl-tripeptide--D-alanyl-D-alanine ligase (EC 6.3.2.10). Genes: murF (FK529_10985, A0A5C5R9T6)
  D-alanyl-D-alanine + UDP-N-acetyl-alpha-D-muramoyl-L-alanyl-gamma-D-glutamyl-meso-2,6-diaminopimelate + ATP = UDP-N-acetyl-alpha-D-muramoyl-L-alanyl-gamma-D-glutamyl-meso-2,6-diaminopimeloyl-D-alanyl-D-alanine + ADP + phosphate + H(+) [RHEA:28374]
Member: phospho-N-acetylmuramoyl-pentapeptide-transferase (EC 2.7.8.13). Genes: mraY (FK529_10990, A0A5C5RC27)
  UDP-N-acetyl-alpha-D-muramoyl-L-alanyl-gamma-D-glutamyl-meso-2,6-diaminopimeloyl-D-alanyl-D-alanine + di-trans,octa-cis-undecaprenyl phosphate = di-trans,octa-cis-undecaprenyl diphospho-N-acetyl-alpha-D-muramoyl-L-alanyl-D-glutamyl-meso-2,6-diaminopimeloyl-D-alanyl-D-alanine + UMP [RHEA:28386]
Member: undecaprenyldiphospho-muramoylpentapeptide beta-N-acetylglucosaminyltransferase (EC 2.4.1.227). Genes: murG (FK529_11005, A0A5C5RAZ7)
  di-trans,octa-cis-undecaprenyl diphospho-N-acetyl-alpha-D-muramoyl-L-alanyl-D-glutamyl-meso-2,6-diaminopimeloyl-D-alanyl-D-alanine + UDP-N-acetyl-alpha-D-glucosamine = di-trans,octa-cis-undecaprenyl diphospho-[N-acetyl-alpha-D-glucosaminyl-(1->4)]-N-acetyl-alpha-D-muramoyl-L-alanyl-D-glutamyl-meso-2,6-diaminopimeloyl-D-alanyl-D-alanine + UDP + H(+) [RHEA:31227]
Member: lipid II isoglutaminyl synthase (glutamine-hydrolyzing) (EC 6.3.5.13); glutaminase (EC 3.5.1.2). Genes: gatD (FK529_05130, A0A5C5RFS2)
  beta-D-GlcNAc-(1->4)-Mur2Ac(oyl-L-Ala-gamma-D-Glu-L-Lys-D-Ala-D-Ala)-di-trans,octa-cis-undecaprenyl diphosphate + L-glutamine + ATP + H2O = beta-D-GlcNAc-(1->4)-Mur2Ac(oyl-L-Ala-D-isoglutaminyl-L-Lys-D-Ala-D-Ala)-di-trans,octa-cis-undecaprenyl diphosphate + L-glutamate + ADP + phosphate + H(+) [RHEA:57928]
  L-glutamine + H2O = L-glutamate + NH4(+) [RHEA:15889]
Member: lipid II isoglutaminyl synthase (glutamine-hydrolyzing) (EC 6.3.5.13). Genes: murT (FK529_05125, A0A5C5RE61)
  beta-D-GlcNAc-(1->4)-Mur2Ac(oyl-L-Ala-gamma-D-Glu-L-Lys-D-Ala-D-Ala)-di-trans,octa-cis-undecaprenyl diphosphate + L-glutamine + ATP + H2O = beta-D-GlcNAc-(1->4)-Mur2Ac(oyl-L-Ala-D-isoglutaminyl-L-Lys-D-Ala-D-Ala)-di-trans,octa-cis-undecaprenyl diphosphate + L-glutamate + ADP + phosphate + H(+) [RHEA:57928]
  beta-D-GlcNAc-(1->4)-Mur2Ac(oyl-L-Ala-gamma-D-Glu-L-Lys-D-Ala-D-Ala)-di-trans,octa-cis-undecaprenyl diphosphate + ATP = beta-D-GlcNAc-(1->4)-Mur2Ac(oyl-L-Ala-gamma-D-O-P-Glu-L-Lys-D-Ala-D-Ala)-di-trans,octa-cis-undecaprenyl diphosphate + ADP [RHEA:59488]
  beta-D-GlcNAc-(1->4)-Mur2Ac(oyl-L-Ala-gamma-D-O-P-Glu-L-Lys-D-Ala-D-Ala)-di-trans,octa-cis-undecaprenyl diphosphate + NH4(+) = beta-D-GlcNAc-(1->4)-Mur2Ac(oyl-L-Ala-D-isoglutaminyl-L-Lys-D-Ala-D-Ala)-di-trans,octa-cis-undecaprenyl diphosphate + phosphate + H(+) [RHEA:57932]
Other members. Genes: FK529_14795 (A0A5C5R6K7), FK529_06690 (A0A5C5RBS5), FK529_06135 (A0A5C5RDX8), FK529_02620 (A0A5C5RF59), FK529_00480 (A0A5C5RG70)

Pathway: peptidoglycan biosynthesis (cell wall biogenesis) in Tsukamurella asaccharolytica.
